# Monobactam biosynthesis - Agrococcus phoenicis
KEGG pathway aphn00261
Organism: Agrococcus phoenicis (Prokaryotes > Bacteria > Actinomycetota > Agrococcus)
The steps and any description are KEGG's general ones. This genome's genes are matched to them by orthology.
Only part of this genome's gene assignments is listed here.
Class: Metabolism > Biosynthesis of other secondary metabolites

[Reactions]
  (2S,4S)-4-Hydroxy-2,3,4,5-tetrahydrodipicolinate => 2,3,4,5-Tetrahydrodipicolinate. 2,3,4,5-Tetrahydrodipicolinate + NAD+ + H2O <=> (2S,4S)-4-Hydroxy-2,3,4,5-tetrahydrodipicolinate + NADH + H+ (R04198, EC 1.17.1.8). Catalysed by 4-hydroxy-tetrahydrodipicolinate reductase: dapB (AA0Z99_07210).
  (2S,4S)-4-Hydroxy-2,3,4,5-tetrahydrodipicolinate => 2,3,4,5-Tetrahydrodipicolinate. 2,3,4,5-Tetrahydrodipicolinate + NADP+ + H2O <=> (2S,4S)-4-Hydroxy-2,3,4,5-tetrahydrodipicolinate + NADPH + H+ (R04199, EC 1.17.1.8). Catalysed by 4-hydroxy-tetrahydrodipicolinate reductase: dapB.
